# Cell cycle organisation > mitosis and meiosis > metaphase to anaphase transition > Anaphase-Promoting Complex/Cyclosome (APC/C)-dependent ubiquitination > APC/C E3 ubiquitin protein ligase complex > arc lamp subcomplex

Organism: Anthoceros agrestis
Source: MapMan bin assignment (PLAZA 5.0)

Cell cycle organisation > mitosis and meiosis > metaphase to anaphase transition > Anaphase-Promoting Complex/Cyclosome (APC/C)-dependent ubiquitination > APC/C E3 ubiquitin protein ligase complex > arc lamp subcomplex > component APC3 (1):
AagrBONN_evm.TU.Sc2ySwM_117.2748

Cell cycle organisation > mitosis and meiosis > metaphase to anaphase transition > Anaphase-Promoting Complex/Cyclosome (APC/C)-dependent ubiquitination > APC/C E3 ubiquitin protein ligase complex > arc lamp subcomplex > component APC6 (1):
AagrBONN_evm.TU.Sc2ySwM_368.2003

Cell cycle organisation > mitosis and meiosis > metaphase to anaphase transition > Anaphase-Promoting Complex/Cyclosome (APC/C)-dependent ubiquitination > APC/C E3 ubiquitin protein ligase complex > arc lamp subcomplex > component APC7 (1):
AagrBONN_evm.TU.Sc2ySwM_228.1968

Cell cycle organisation > mitosis and meiosis > metaphase to anaphase transition > Anaphase-Promoting Complex/Cyclosome (APC/C)-dependent ubiquitination > APC/C E3 ubiquitin protein ligase complex > arc lamp subcomplex > component APC8 (1):
AagrBONN_evm.TU.Sc2ySwM_368.1566

Identifier: 13.3.3.1.1.2
Parent bin: Cell cycle organisation > mitosis and meiosis > metaphase to anaphase transition > Anaphase-Promoting Complex/Cyclosome (APC/C)-dependent ubiquitination > APC/C E3 ubiquitin protein ligase complex
Child terms with annotated genes: Cell cycle organisation > mitosis and meiosis > metaphase to anaphase transition > Anaphase-Promoting Complex/Cyclosome (APC/C)-dependent ubiquitination > APC/C E3 ubiquitin protein ligase complex > arc lamp subcomplex > component APC3 (1); Cell cycle organisation > mitosis and meiosis > metaphase to anaphase transition > Anaphase-Promoting Complex/Cyclosome (APC/C)-dependent ubiquitination > APC/C E3 ubiquitin protein ligase complex > arc lamp subcomplex > component APC6 (1); Cell cycle organisation > mitosis and meiosis > metaphase to anaphase transition > Anaphase-Promoting Complex/Cyclosome (APC/C)-dependent ubiquitination > APC/C E3 ubiquitin protein ligase complex > arc lamp subcomplex > component APC7 (1); Cell cycle organisation > mitosis and meiosis > metaphase to anaphase transition > Anaphase-Promoting Complex/Cyclosome (APC/C)-dependent ubiquitination > APC/C E3 ubiquitin protein ligase complex > arc lamp subcomplex > component APC8 (1)
